MapMan bin: Cell cycle organisation > mitosis and meiosis > meiotic recombination > meiotic double strand break initiation > meiotic topoisomerase-VI complex
Species: Malus domestica
Database: MapMan bin assignment (PLAZA 5.0)
Identifier: 13.3.5.2.1
Parent bin: Cell cycle organisation > mitosis and meiosis > meiotic recombination > meiotic double strand break initiation
Child terms with annotated genes: Cell cycle organisation > mitosis and meiosis > meiotic recombination > meiotic double strand break initiation > meiotic topoisomerase-VI complex > component a/SPO11 (2); Cell cycle organisation > mitosis and meiosis > meiotic recombination > meiotic double strand break initiation > meiotic topoisomerase-VI complex > component b/MTOP6b (1); Cell cycle organisation > mitosis and meiosis > meiotic recombination > meiotic double strand break initiation > meiotic topoisomerase-VI complex > accessory component MIDGET (2); Cell cycle organisation > mitosis and meiosis > meiotic recombination > meiotic double strand break initiation > meiotic topoisomerase-VI complex > accessory component RHL1 (1)

Cell cycle organisation > mitosis and meiosis > meiotic recombination > meiotic double strand break initiation > meiotic topoisomerase-VI complex > component a/SPO11 (2):
MD11G1201200, MD14G1112000

Cell cycle organisation > mitosis and meiosis > meiotic recombination > meiotic double strand break initiation > meiotic topoisomerase-VI complex > component b/MTOP6b (1):
MD16G1094900

Cell cycle organisation > mitosis and meiosis > meiotic recombination > meiotic double strand break initiation > meiotic topoisomerase-VI complex > accessory component MIDGET (2):
- MD01G1231400
- MD07G1303400

Cell cycle organisation > mitosis and meiosis > meiotic recombination > meiotic double strand break initiation > meiotic topoisomerase-VI complex > accessory component RHL1 (1):
MD14G1245900
